One subsystem of Gut microbiome atlas model msp_0267, a genome-scale metabolic model of unclassified Bacteroides (metagenomic species pangenome msp_0267): 168 reactions.
The model file names no subsystems; reactions are grouped by the subsystem or pathway that their identifiers have in BiGG, VMH, KEGG or MetaCyc, so a group may be only a fragment of its pathway.

- 2 Cytochrome c2+ [cytosol] + 2 H+ [extracellular] + H2O2 [extracellular] -> 2 Cytochrome c3+ [cytosol] + 2 H2O [extracellular]. cytochrome-c peroxidase (EC 1.11.1.5), no gene assigned.
- Cl- [boundary] <-> Cl- [cytosol]. t_Cl, no gene assigned.
- Sulfate [boundary] <-> Sulfate [cytosol]. t_Sulfate, no gene assigned.
- Cu2+ [boundary] <-> Cu2+ [cytosol]. t_Cu2+, no gene assigned.
- Mg [boundary] <-> Mg [cytosol]. t_Mg, no gene assigned.
- Ca2+ [boundary] <-> Ca2+ [cytosol]. t_Ca2+, no gene assigned.
- NH3 [boundary] <-> NH3 [cytosol]. t_NH3, no gene assigned.
- H2O [boundary] <-> H2O [cytosol]. t_H2O, no gene assigned.
- Biomass [boundary] <-> Biomass [cytosol]. t_Biomass, no gene assigned.
- Butyrate [boundary] <-> Butyrate [cytosol]. t_Butyrate, no gene assigned.
- D-Lactate [boundary] <-> D-Lactate [cytosol]. t_D-Lactate, no gene assigned.
- Ethanol [boundary] <-> Ethanol [cytosol]. t_Ethanol, no gene assigned.
- Formate [boundary] <-> Formate [cytosol]. t_Formate, no gene assigned.
- H2 [boundary] <-> H2 [cytosol]. t_H2, no gene assigned.
- L-Lactate [boundary] <-> L-Lactate [cytosol]. t_L-Lactate, no gene assigned.
- Nitrite [boundary] <-> Nitrite [cytosol]. t_Nitrite, no gene assigned.
- Phosphate [boundary] <-> Phosphate [cytosol]. t_Phosphate, no gene assigned.
- Propionate [boundary] <-> Propionate [cytosol]. t_Propionate, no gene assigned.
- O2 [boundary] <-> O2 [cytosol]. t_O2, no gene assigned.
- D-Glucose [boundary] <-> D-Glucose [cytosol]. t_D-Glucose, no gene assigned.
- CO2 [boundary] <-> CO2 [cytosol]. t_CO2, no gene assigned.
- Acetate [boundary] <-> Acetate [cytosol]. t_Acetate, no gene assigned.
- Succinate [boundary] <-> Succinate [cytosol]. t_Succinate, no gene assigned.
- (S,S)-2,3-Butanediol [boundary] <-> (S,S)-2,3-Butanediol [cytosol]. t_(S,S)-2,3-Butanediol, no gene assigned.
- H2S [boundary] <-> H2S [cytosol]. t_H2S, no gene assigned.
- Fe2+ [boundary] <-> Fe2+ [cytosol]. t_Fe2, no gene assigned.
- fe3 [boundary] <-> fe3 [cytosol]. t_fe3, no gene assigned.
- Acetaldehyde [boundary] <-> Acetaldehyde [cytosol]. t_Acetaldehyde, no gene assigned.
- Adenosine [boundary] <-> Adenosine [cytosol]. t_Adenosine, no gene assigned.
- Allantoin [boundary] <-> Allantoin [cytosol]. t_Allantoin, no gene assigned.
- AMP [boundary] <-> AMP [cytosol]. t_AMP, no gene assigned.
- Amylotriose [boundary] <-> Amylotriose [cytosol]. t_Amylotriose, no gene assigned.
- BIOT [boundary] <-> BIOT [cytosol]. t_BIOT, no gene assigned.
- Choline [boundary] <-> Choline [cytosol]. t_Choline, no gene assigned.
- Cytidine [boundary] <-> Cytidine [cytosol]. t_Cytidine, no gene assigned.
- Cytosine [boundary] <-> Cytosine [cytosol]. t_Cytosine, no gene assigned.
- D-Alanine [boundary] <-> D-Alanine [cytosol]. t_DAlanine, no gene assigned.
- Deoxyadenosine [boundary] <-> Deoxyadenosine [cytosol]. t_Deoxyadenosine, no gene assigned.
- Deoxycytidine [boundary] <-> Deoxycytidine [cytosol]. t_Deoxycytidine, no gene assigned.
- Deoxyguanosine [boundary] <-> Deoxyguanosine [cytosol]. t_Deoxyguanosine, no gene assigned.
- Deoxyinosine [boundary] <-> Deoxyinosine [cytosol]. t_Deoxyinosine, no gene assigned.
- Deoxyuridine [boundary] <-> Deoxyuridine [cytosol]. t_Deoxyuridine, no gene assigned.
- D-Ribose [boundary] <-> D-Ribose [cytosol]. t_DRibose, no gene assigned.
- D-Serine [boundary] <-> D-Serine [cytosol]. t_DSerine, no gene assigned.
- GLUM [boundary] <-> GLUM [cytosol]. t_GLUM, no gene assigned.
- Glycerol [boundary] <-> Glycerol [cytosol]. t_Glycerol, no gene assigned.
- GSH [boundary] <-> GSH [cytosol]. t_GSH, no gene assigned.
- Guanine [boundary] <-> Guanine [cytosol]. t_Guanine, no gene assigned.
- H2S2O3 [boundary] <-> H2S2O3 [cytosol]. t_H2S2O3, no gene assigned.
- Heme [boundary] <-> Heme [cytosol]. t_Heme, no gene assigned.
- Homocysteine [boundary] <-> Homocysteine [cytosol]. t_Homocysteine, no gene assigned.
- HYXN [boundary] <-> HYXN [cytosol]. t_HYXN, no gene assigned.
- Inosine [boundary] <-> Inosine [cytosol]. t_Inosine, no gene assigned.
- LACT [boundary] <-> LACT [cytosol]. t_LACT, no gene assigned.
- L-Alanine [boundary] <-> L-Alanine [cytosol]. t_LAlanine, no gene assigned.
- L-Arabinose [boundary] <-> L-Arabinose [cytosol]. t_LArabinose, no gene assigned.
- L-Arginine [boundary] <-> L-Arginine [cytosol]. t_LArginine, no gene assigned.
- L-Asparagine [boundary] <-> L-Asparagine [cytosol]. t_LAsparagine, no gene assigned.
- L-Aspartate [boundary] <-> L-Aspartate [cytosol]. t_LAspartate, no gene assigned.
- L-Cysteine [boundary] <-> L-Cysteine [cytosol]. t_LCysteine, no gene assigned.
- L-Glutamate [boundary] <-> L-Glutamate [cytosol]. t_LGlutamate, no gene assigned.
- L-Glutamine [boundary] <-> L-Glutamine [cytosol]. t_LGlutamine, no gene assigned.
- L-Histidine [boundary] <-> L-Histidine [cytosol]. t_LHistidine, no gene assigned.
- L-Inositol [boundary] <-> L-Inositol [cytosol]. t_LInositol, no gene assigned.
- L-Isoleucine [boundary] <-> L-Isoleucine [cytosol]. t_LIsoleucine, no gene assigned.
- L-Leucine [boundary] <-> L-Leucine [cytosol]. t_LLeucine, no gene assigned.
- L-Lysine [boundary] <-> L-Lysine [cytosol]. t_LLysine, no gene assigned.
- L-Methionine [boundary] <-> L-Methionine [cytosol]. t_LMethionine, no gene assigned.
- L-Phenylalanine [boundary] <-> L-Phenylalanine [cytosol]. t_LPhenylalanine, no gene assigned.
- L-Threonine [boundary] <-> L-Threonine [cytosol]. t_LThreonine, no gene assigned.
- L-Tryptophan [boundary] <-> L-Tryptophan [cytosol]. t_LTryptophan, no gene assigned.
- L-Tyrosine [boundary] <-> L-Tyrosine [cytosol]. t_LTyrosine, no gene assigned.
- L-Valine [boundary] <-> L-Valine [cytosol]. t_LValine, no gene assigned.
- Maltose [boundary] <-> Maltose [cytosol]. t_Maltose, no gene assigned.
- Niacin [boundary] <-> Niacin [cytosol]. t_Niacin, no gene assigned.
- Ornithine [boundary] <-> Ornithine [cytosol]. t_Ornithine, no gene assigned.
- PPi [boundary] <-> PPi [cytosol]. t_PPi, no gene assigned.
- Pyridoxol [boundary] <-> Pyridoxol [cytosol]. t_Pyridoxol, no gene assigned.
- XAN [boundary] <-> XAN [cytosol]. t_XAN, no gene assigned.
- 1,3-Propanediol [boundary] <-> 1,3-Propanediol [cytosol]. t_1,3Propanediol, no gene assigned.
- 5'-Deoxyadenosine [boundary] <-> 5'-Deoxyadenosine [cytosol]. t_5Deoxyadenosine, no gene assigned.
- Acetoacetate [boundary] <-> Acetoacetate [cytosol]. t_Acetoacetate, no gene assigned.
- Calomide [boundary] <-> Calomide [cytosol]. t_Calomide, no gene assigned.
- Carnosine [boundary] <-> Carnosine [cytosol]. t_Carnosine, no gene assigned.
- Cbl [boundary] <-> Cbl [cytosol]. t_Cbl, no gene assigned.
- Citrate [boundary] <-> Citrate [cytosol]. t_Citrate, no gene assigned.
- Cys-Gly [boundary] <-> Cys-Gly [cytosol]. t_CysGly, no gene assigned.
- Dulcose [boundary] <-> Dulcose [cytosol]. t_Dulcose, no gene assigned.
- Glycine [boundary] <-> Glycine [cytosol]. t_Glycine, no gene assigned.
- Glycolaldehyde [boundary] <-> Glycolaldehyde [cytosol]. t_Glycolaldehyde, no gene assigned.
- L-Proline [boundary] <-> L-Proline [cytosol]. t_LProline, no gene assigned.
- Maltohexaose [boundary] <-> Maltohexaose [cytosol]. t_Maltohexaose, no gene assigned.
- Methanol [boundary] <-> Methanol [cytosol]. t_Methanol, no gene assigned.
- N-Acetyl-D-glucosamine [boundary] <-> N-Acetyl-D-glucosamine [cytosol]. t_NAcetylDglucosamine, no gene assigned.
- PM [boundary] <-> PM [cytosol]. t_PM, no gene assigned.
- Putrescine [boundary] <-> Putrescine [cytosol]. t_Putrescine, no gene assigned.
- Pyridoxal [boundary] <-> Pyridoxal [cytosol]. t_Pyridoxal, no gene assigned.
- Riboflavin [boundary] <-> Riboflavin [cytosol]. t_Riboflavin, no gene assigned.
- Sorbitol [boundary] <-> Sorbitol [cytosol]. t_Sorbitol, no gene assigned.
- Spermidine [boundary] <-> Spermidine [cytosol]. t_Spermidine, no gene assigned.
- Sucrose [boundary] <-> Sucrose [cytosol]. t_Sucrose, no gene assigned.
- Taurine [boundary] <-> Taurine [cytosol]. t_Taurine, no gene assigned.
- Thiamin [boundary] <-> Thiamin [cytosol]. t_Thiamin, no gene assigned.
- Thyminose [boundary] <-> Thyminose [cytosol]. t_Thyminose, no gene assigned.
- TRHL [boundary] <-> TRHL [cytosol]. t_TRHL, no gene assigned.
- Uracil [boundary] <-> Uracil [cytosol]. t_Uracil, no gene assigned.
- Uridine [boundary] <-> Uridine [cytosol]. t_Uridine, no gene assigned.
- Mn2+ [boundary] <-> Mn2+ [cytosol]. t_Mn2+, no gene assigned.
- Formaldehyde [boundary] <-> Formaldehyde [cytosol]. t_Formaldehyde, no gene assigned.
- Fumarate [boundary] <-> Fumarate [cytosol]. t_Fumarate, no gene assigned.
- Oxidized glutathione [boundary] <-> Oxidized glutathione [cytosol]. t_Oxidized glutathione, no gene assigned.
- Adenine [boundary] <-> Adenine [cytosol]. t_Adenine, no gene assigned.
- Nicotinamide [boundary] <-> Nicotinamide [cytosol]. t_Nicotinamide, no gene assigned.
- 4-Hydroxybenzoate [boundary] <-> 4-Hydroxybenzoate [cytosol]. t_4-Hydroxybenzoate, no gene assigned.
- Co2+ [boundary] <-> Co2+ [cytosol]. t_Co2+, no gene assigned.
- D-Arabinose [boundary] <-> D-Arabinose [cytosol]. t_D-Arabinose, no gene assigned.
- D-Glutamate [boundary] <-> D-Glutamate [cytosol]. t_D-Glutamate, no gene assigned.
- Chorismate [boundary] <-> Chorismate [cytosol]. t_Chorismate, no gene assigned.
- Folate [boundary] <-> Folate [cytosol]. t_Folate, no gene assigned.
- N-Acetyl-D-mannosamine [boundary] <-> N-Acetyl-D-mannosamine [cytosol]. t_N-Acetyl-D-mannosamine, no gene assigned.
- Siroheme [boundary] <-> Siroheme [cytosol]. t_Siroheme, no gene assigned.
- Selenate [boundary] <-> Selenate [cytosol]. t_Selenate, no gene assigned.
- Menaquinone 7 [boundary] <-> Menaquinone 7 [cytosol]. t_Menaquinone 7, no gene assigned.
- NADH [cytosol] + 5 H+ [cytosol] + Menaquinone 7 [cytosol] -> NAD [cytosol] + mql7 [cytosol] + 4 H+ [extracellularC]. NADH dehydrogenase (menaquinone-7 & 4 protons) (EC 1.6.5.3), no gene assigned.
- 3 mql7 [cytosol] + 2 H+ [extracellular] + Nitrite [extracellular] -> 3 Menaquinone 7 [cytosol] + NH3 [extracellular] + 2 H2O [extracellular]. Nitrite Reductase (EC 1.7.2.2), no gene assigned.
- NADH [cytosol] + 3 H+ [cytosol] + Menaquinone 7 [cytosol] -> NAD [cytosol] + mql7 [cytosol] + 2 H+ [extracellularC]. NADH dehydrogenase (Menaquinone 7 & 2 protons), no gene assigned.
- 2-Demethylmenaquinone 8 [boundary] <-> 2-Demethylmenaquinone 8 [cytosol]. t_2-Demethylmenaquinone 8, no gene assigned.
- NADH [cytosol] + 2-Demethylmenaquinone 8 [cytosol] + H+ [extracellularC] -> NAD [cytosol] + 2-Demethylmenaquinol 8 [cytosol]. NADH dehydrogenase (demethylmenaquinone-8 & 3 protons) (periplasm) (EC 1.6.5.3), no gene assigned.
- NADH [cytosol] + 3.8 H+ [cytosol] + 2-Demethylmenaquinone 8 [cytosol] -> NAD [cytosol] + 2-Demethylmenaquinol 8 [cytosol] + 2.8 H+ [extracellularC]. NADH dehydrogenase (demethylmenaquinone-8 & 2.8 protons) (EC 1.6.5.3), no gene assigned.
- Menaquinone 8 [boundary] <-> Menaquinone 8 [cytosol]. t_Menaquinone 8, no gene assigned.
- NADH [cytosol] + 4 H+ [cytosol] + Menaquinone 8 [cytosol] -> NAD [cytosol] + Menaquinol 8 [cytosol] + 3 H+ [extracellularC]. NADH dehydrogenase (menaquinone-8 & 3 protons) (periplasm) (EC 1.6.5.3), no gene assigned.
- NADH [cytosol] + 3 H+ [cytosol] + Menaquinone 8 [cytosol] -> NAD [cytosol] + Menaquinol 8 [cytosol] + 2 H+ [extracellularC]. NADH dehydrogenase (menaquinone-8 & 2 protons) (EC 1.6.5.3), no gene assigned.
- Ubiquinone-8 [boundary] <-> Ubiquinone-8 [cytosol]. t_Ubiquinone-8, no gene assigned.
- 2-Oxobutyrate [boundary] <-> 2-Oxobutyrate [cytosol]. t_2-Oxobutyrate, no gene assigned.
- 3MOP [boundary] <-> 3MOP [cytosol]. t_3MOP, no gene assigned.
- ABEE [boundary] <-> ABEE [cytosol]. t_ABEE, no gene assigned.
- Neu5Ac [boundary] <-> Neu5Ac [cytosol]. t_Neu5Ac, no gene assigned.
- Glycerol-3-phosphate [boundary] <-> Glycerol-3-phosphate [cytosol]. t_Glycerol-3-phosphate, no gene assigned.
- H+ [boundary] <-> H+ [cytosol]. t_H+, no gene assigned.
- indol [boundary] <-> indol [cytosol]. t_indol, no gene assigned.
- Nicotinamide ribonucleotide [boundary] <-> Nicotinamide ribonucleotide [cytosol]. t_Nicotinamide ribonucleotide, no gene assigned.
- PAN [boundary] <-> PAN [cytosol]. t_PAN, no gene assigned.
- Pyridoxal phosphate [boundary] <-> Pyridoxal phosphate [cytosol]. t_Pyridoxal phosphate, no gene assigned.
- Zn2+ [boundary] <-> Zn2+ [cytosol]. t_Zn2+, no gene assigned.
- 1,2-Diacyl-sn-glycerol dioctadecanoyl [boundary] <-> 1,2-Diacyl-sn-glycerol dioctadecanoyl [cytosol]. t_1,2-Diacyl-sn-glycerol dioctadecanoyl, no gene assigned.
- meso-2,6-Diaminopimelate [boundary] <-> meso-2,6-Diaminopimelate [cytosol]. t_meso-2,6-Diaminopimelate, no gene assigned.
- L-Serine [boundary] <-> L-Serine [cytosol]. t_L-Serine, no gene assigned.
- D-Fructose [boundary] <-> D-Fructose [cytosol]. t_D-Fructose, no gene assigned.
- D-Mannose [boundary] <-> D-Mannose [cytosol]. t_D-Mannose, no gene assigned.
- Cholesterol [boundary] <-> Cholesterol [cytosol]. t_Cholesterol, no gene assigned.
- L-Rhamnose [boundary] <-> L-Rhamnose [cytosol]. t_L-Rhamnose, no gene assigned.
- beta D-Galactose [boundary] <-> beta D-Galactose [cytosol]. t_beta D-Galactose, no gene assigned.
- L-Fucose [boundary] <-> L-Fucose [cytosol]. t_L-Fucose, no gene assigned.
- Arabinan [boundary] <-> Arabinan [cytosol]. t_Arabinan, no gene assigned.
- Starch [boundary] <-> Starch [cytosol]. t_Starch, no gene assigned.
- octanoate [boundary] <-> octanoate [cytosol]. t_octanoate, no gene assigned.
- Melibiose [boundary] <-> Melibiose [cytosol]. t_Melibiose, no gene assigned.
- Amylose [boundary] <-> Amylose [cytosol]. t_Amylose, no gene assigned.
- Melitose [boundary] <-> Melitose [cytosol]. t_Raffinose_Melitose, no gene assigned.
- Isovaleric acid [boundary] <-> Isovaleric acid [cytosol]. t_Isovaleric_acid, no gene assigned.
- H2O2 [boundary] <-> H2O2 [cytosol]. t_H2O2, no gene assigned.
- NADH [cytosol] + 4 H+ [cytosol] + Ubiquinone-8 [cytosol] -> NAD [cytosol] + Ubiquinol-8 [cytosol] + 3 H+ [extracellularC]. NADH dehydrogenase (ubiquinone-8 & 3 protons) (periplasm) (EC 1.6.5.3), no gene assigned.
- QH2 [cytosol] -> Q [cytosol] + 2 H+ [extracellularC]. NADH:ubiquinone oxidoreductase (EC 1.6.5.3, 1.6.99.3), no gene assigned.
- NADH [cytosol] + 5 H+ [cytosol] + Ubiquinone-8 [cytosol] -> NAD [cytosol] + Ubiquinol-8 [cytosol] + 4 H+ [extracellularC]. NADH dehydrogenase (ubiquinone-8 & 4 protons) (EC 1.6.5.3), no gene assigned.
- NADH [cytosol] + 4.5 H+ [cytosol] + Ubiquinone-8 [cytosol] -> NAD [cytosol] + Ubiquinol-8 [cytosol] + 3.5 H+ [extracellularC]. NADH dehydrogenase (ubiquinone-8 & 3.5 protons) (EC 1.6.5.3), no gene assigned.
- Sulfite [boundary] <-> Sulfite [cytosol]. t_Sulfite, no gene assigned.
- 3 methymenaquinol 7 [cytosol] + 2 H+ [extracellular] + Nitrite [extracellular] -> 3 methylmenaquinone 7 [cytosol] + NH3 [extracellular] + 2 H2O [extracellular]. Nitrite Reductase (EC 1.7.2.2), no gene assigned.
- NADH [cytosol] + 5 H+ [cytosol] + methylmenaquinone 7 [cytosol] -> NAD [cytosol] + methymenaquinol 7 [cytosol] + 4 H+ [extracellularC]. NADH dehydrogenase (methylmenaquinone-7 & 4 protons) (EC 1.6.5.3), no gene assigned.

Subsystem: Transport